Glycerophospholipid metabolism in Paenibacillus apii

Class: Membrane lipid metabolism. Proteins placed by automatic annotation (unreviewed entries).

Member: glycerol-3-phosphate dehydrogenase [NAD(P)(+)] (EC 1.1.1.94); glycerol-3-phosphate dehydrogenase (NAD(+)) (EC 1.1.1.8). Genes: gpsA (G5B47_03640, A0A6M1PDV1)
  sn-glycerol 3-phosphate + NAD(+) = dihydroxyacetone phosphate + NADH + H(+) [RHEA:11092]
  sn-glycerol 3-phosphate + NADP(+) = dihydroxyacetone phosphate + NADPH + H(+) [RHEA:11096]
Member: heptaprenylglyceryl phosphate synthase (EC 2.5.1.n9). Genes: pcrB (G5B47_08195, A0A6M1PJA0)
  sn-glycerol 1-phosphate + all-trans-heptaprenyl diphosphate = 3-heptaprenyl-sn-glycero-1-phosphate + diphosphate [RHEA:33495]
